# Cytoskeleton organisation > actin and tubulin folding > CCT chaperonin folding complex > subunit beta (CCT2)

Organism: Lolium perenne
Source: MapMan bin assignment (PLAZA 5.0)

Genes assigned to this bin (3):
- V3.Lp_scaffold_572G82
- V3.Lp_chr2_0G5622
- V3.Lp_scaffold_6635G2

Identifier: 20.3.1.2
Parent bin: Cytoskeleton organisation > actin and tubulin folding > CCT chaperonin folding complex
